Heparin biosynthesis in Panurus biarmicus

Class: Glycan metabolism. Proteins placed by automatic annotation (unreviewed entries).

Member: [heparan sulfate]-glucosamine N-sulfotransferase (EC 2.8.2.8). Genes: Ndst1 (PANBIA_R12395, A0A7K6M2F3)
  alpha-D-glucosaminyl-[heparan sulfate](n) + 3'-phosphoadenylyl sulfate = N-sulfo-alpha-D-glucosaminyl-[heparan sulfate](n) + adenosine 3',5'-bisphosphate + 2 H(+) [RHEA:21980]
Other members. Genes: Ndst2 (PANBIA_R05969, A0A7K6MJH5)
